Organism: Davidia involucrata
Source: MapMan bin assignment (PLAZA 5.0)

Benzoyl-CoA ligase (1):
Dinv19085

MapMan bin: Clade-specific metabolism > Brassicaceae > glucosinolate biosynthesis > secondary modifications
Identifier: 30.1.1.10
Parent bin: Clade-specific metabolism > Brassicaceae > glucosinolate biosynthesis
Child terms with annotated genes: Clade-specific metabolism > Brassicaceae > glucosinolate biosynthesis > secondary modifications > benzoyl-CoA ligase (BZO1) (1)
